Organism: Gelidibacter sediminis. Proteins placed by automatic annotation (unreviewed entries).

Sub-pathway: malonyl-CoA from acetyl-CoA
Step 1 of 1: biotin carboxylase (EC 6.3.4.14). Genes: BXY82_0839 (A0A4R7Q726)
  N(6)-biotinyl-L-lysyl-[protein] + hydrogencarbonate + ATP = N(6)-carboxybiotinyl-L-lysyl-[protein] + ADP + phosphate + H(+) [RHEA:13501]
Step 1 of 1: acetyl-CoA carboxytransferase (EC 2.1.3.15). Genes: accA (BXY82_2810, A0A4R7PJA9), accD (BXY82_0264, A0A4R7Q5P1)
  N(6)-carboxybiotinyl-L-lysyl-[protein] + acetyl-CoA = N(6)-biotinyl-L-lysyl-[protein] + malonyl-CoA [RHEA:54728]

Not placed at a step:
Other members. Genes: BXY82_2327 (A0A4R7Q1F2)

Pathway: malonyl-CoA biosynthesis (lipid metabolism) in Gelidibacter sediminis.
